Organism: Malus domestica
Source: MapMan bin assignment (PLAZA 5.0)

Genes assigned to this bin (2):
- MD09G1173000
- MD17G1154300

MapMan bin: Amino acid metabolism > biosynthesis > pyruvate family > alanine > alanine aminotransferase
Identifier: 4.1.3.1.1
Parent bin: Amino acid metabolism > biosynthesis > pyruvate family > alanine
